DNA replication in Wenzhouxiangella marina

Class: Genetic information processing. Proteins placed by automatic annotation (unreviewed entries).

Member: ribonucleoside-diphosphate reductase (EC 1.17.4.1). Genes: WM2015_102 (A0A0K0XS25), WM2015_101 (A0A0K0XS93)
  a 2'-deoxyribonucleoside 5'-diphosphate + [thioredoxin]-disulfide + H2O = a ribonucleoside 5'-diphosphate + [thioredoxin]-dithiol [RHEA:23252]
